L-leucine biosynthesis in Aurantiacibacter rhizosphaerae

Class: Amino-acid biosynthesis. Proteins placed by automatic annotation (unreviewed entries).

Sub-pathway: L-leucine from 3-methyl-2-oxobutanoate
Step 1 of 4: 2-isopropylmalate synthase (EC 2.3.3.13). Genes: leuA (GRF63_09410, A0A844XF44)
  3-methyl-2-oxobutanoate + acetyl-CoA + H2O = (2S)-2-isopropylmalate + CoA + H(+) [RHEA:21524]
Step 2 of 4: 3-isopropylmalate dehydratase (EC 4.2.1.33). Genes: leuC (GRF63_06195, A0A844XAJ3), leuD (GRF63_06180, A0A844XCZ6)
  (2R,3S)-3-isopropylmalate = (2S)-2-isopropylmalate [RHEA:32287]
Step 3 of 4: 3-isopropylmalate dehydrogenase (EC 1.1.1.85). Genes: leuB (GRF63_11060, A0A844XFK7)
  (2R,3S)-3-isopropylmalate + NAD(+) = 4-methyl-2-oxopentanoate + CO2 + NADH [RHEA:32271]
Step 4 of 4: branched-chain-amino-acid transaminase (EC 2.6.1.42). Genes: GRF63_11100 (A0A844XF35)
  L-isoleucine + 2-oxoglutarate = (S)-3-methyl-2-oxopentanoate + L-glutamate [RHEA:24801]
  L-leucine + 2-oxoglutarate = 4-methyl-2-oxopentanoate + L-glutamate [RHEA:18321]
  L-valine + 2-oxoglutarate = 3-methyl-2-oxobutanoate + L-glutamate [RHEA:24813]
